# Novobiocin biosynthesis - Pantoea stewartii subsp. stewartii
KEGG pathway pstw00401
Organism: Pantoea stewartii subsp. stewartii (Prokaryotes > Bacteria > Enterobacteria > Pantoea)
The steps and any description are KEGG's general ones. This genome's genes are matched to them by orthology.
Class: Metabolism > Biosynthesis of other secondary metabolites

[Reactions]
- L-Tyrosine <=> 3-(4-Hydroxyphenyl)pyruvate. L-Tyrosine + 2-Oxoglutarate <=> 3-(4-Hydroxyphenyl)pyruvate + L-Glutamate (R00734, EC 2.6.1.1, 2.6.1.57, 2.6.1.9). Catalysed by aspartate aminotransferase: DSJ_09630; histidinol-phosphate aminotransferase: DSJ_15870; aromatic-amino-acid transaminase: DSJ_03130.
- Prephenate => 3-(4-Hydroxyphenyl)pyruvate. Prephenate + NAD+ <=> 3-(4-Hydroxyphenyl)pyruvate + CO2 + NADH + H+ (R01728, EC 1.3.1.12). Catalysed by chorismate mutase / prephenate dehydrogenase: tyrA (DSJ_05460).
